# Starch and sucrose metabolism - Candidatus Izimoplasma sp. HR1
KEGG pathway mbj00500
Organism: Candidatus Izimoplasma sp. HR1 (Prokaryotes > Bacteria > Mycoplasmatota > Izemoplasma)
The steps and any description are KEGG's general ones. This genome's genes are matched to them by orthology.
Class: Metabolism > Carbohydrate metabolism

Glycogen biosynthesis, glucose-1P => glycogen/starch (module M00854, complete in this genome):
(1) D-Glucose 1-phosphate => UDP-glucose. Reaction R00289. No gene is listed for this step.
(2) UDP-glucose => Amylose. Reaction R00292. No gene is listed for this step.
(3) From the substrate of step 1: D-Glucose 1-phosphate => ADP-glucose. ATP + D-Glucose 1-phosphate <=> Diphosphate + ADP-glucose (R00948, EC 2.7.7.27). Catalysed by glucose-1-phosphate adenylyltransferase: glgC_1 (KQ51_00915), glgC_2 (KQ51_01289).
(4) ADP-glucose => Amylose. ADP-glucose + Amylose <=> ADP + Amylose (R02421, EC 2.4.1.21). Catalysed by starch synthase: glgA_1 (KQ51_00916), glgA_2 (KQ51_01288).
(5) Amylose <=> Starch (R02110, EC 2.4.1.18). Catalysed by 1,4-alpha-glucan branching enzyme: glgB (KQ51_00914).

Glycogen degradation, glycogen => glucose-6P (module M00855, partly present):
(1) Starch => D-Glucose 1-phosphate. Starch + Orthophosphate <=> Amylose + D-Glucose 1-phosphate (R02111, EC 2.4.1.1). Catalysed by glycogen phosphorylase: glgP (KQ51_00917); pullulanase: amyX (KQ51_00803), pulA (KQ51_00991).
(2) D-Glucose 1-phosphate <=> D-Glucose 6-phosphate (R08639, EC 5.4.2.2). Catalysed by phosphoglucomutase: pgcA (KQ51_00922).

Further reactions:
* D-Glucose => D-Glucose 6-phosphate. ATP + D-Glucose <=> ADP + D-Glucose 6-phosphate (R00299, EC 2.7.1.2). Catalysed by glucokinase: glcK (KQ51_01114).
* beta-D-Glucose 1-phosphate <=> D-Glucose 6-phosphate (R11310, EC 5.4.2.6). Catalysed by beta-phosphoglucomutase: yvdM (KQ51_01494).
* D-Glucose 6-phosphate <=> D-Fructose 6-phosphate (R00771, EC 5.3.1.9). Catalysed by glucose-6-phosphate isomerase: pgi (KQ51_00435).
* Starch <=> Dextrin + Maltose (R02112, EC 3.2.1.133). Catalysed by cyclomaltodextrinase / maltogenic alpha-amylase / neopullulanase: nplT (KQ51_01465).
* Maltose 6'-phosphate => Maltose. Maltose 6'-phosphate + H2O <=> Maltose + Orthophosphate (R10486, EC 3.1.3.90). Catalysed by maltose 6'-phosphate phosphatase: mapP (KQ51_00523).
* Dextrin => D-Glucose. Dextrin + H2O <=> D-Glucose + Dextrin (R01791, EC 3.2.1.10). Catalysed by oligo-1,6-glucosidase: malL_1 (KQ51_00382), malL_2 (KQ51_01464).
* Cyclomaltodextrin => Maltodextrin. Cyclomaltodextrin + H2O <=> Maltodextrin (R03122, EC 3.2.1.54). Catalysed by cyclomaltodextrinase / maltogenic alpha-amylase / neopullulanase: nplT.
* Maltodextrin => Maltose. Maltodextrin + H2O <=> Maltose (R11262, EC 3.2.1.133). Catalysed by cyclomaltodextrinase / maltogenic alpha-amylase / neopullulanase: nplT.
* UDP-glucose => Sucrose 6'-phosphate. UDP-glucose + D-Fructose 6-phosphate <=> UDP + Sucrose 6'-phosphate (R00766, EC 2.4.1.14). Catalysed by sucrose-phosphate synthase: mfpsA (KQ51_01499).
* Sucrose => D-Glucose + D-Fructose. Sucrose + H2O <=> D-Fructose + D-Glucose (R00801, EC 3.2.1.10). Catalysed by oligo-1,6-glucosidase: malL_1, malL_2.
* D-Fructose => D-Fructose 6-phosphate. ATP + D-Fructose <=> ADP + D-Fructose 6-phosphate (R00760, EC 2.7.1.4). Catalysed by fructokinase: iolC (KQ51_01500).
* Dextran <=> Isomaltose (R11309, EC 3.2.1.11). Catalysed by dextranase: KQ51_01503.
* Isomaltose => D-Glucose. Isomaltose + H2O <=> alpha-D-Glucose + D-Glucose (R01718, EC 3.2.1.10). Catalysed by oligo-1,6-glucosidase: malL_1, malL_2.

Modules complete in this genome:
* Glycogen biosynthesis, glucose-1P => glycogen/starch (M00854)
